Transferases: transferring aldehyde or ketonic groups (EC 2.2) in the metabolic network rhea_SHIDS of Shigella dysenteriae serotype 1 (strain Sd197)

- 2-succinyl-5-enolpyruvyl-6-hydroxy-3-cyclohexene-1-carboxylic-acid synthase: 2-oxoglutarate + H(+) + isochorismate <=> CO2 + 5-enolpyruvoyl-6-hydroxy-2-succinyl-cyclohex-3-ene-1-carboxylate [generic compartment 1]. Genes: SDY_2460. EC 2.2.1.9
- transaldolase: beta-D-fructose 6-phosphate + D-erythrose 4-phosphate <=> D-glyceraldehyde 3-phosphate + D-sedoheptulose 7-phosphate [generic compartment 1]. Genes: SDY_0008. EC 2.2.1.2
- 1-deoxy-D-xylulose-5-phosphate synthase: D-glyceraldehyde 3-phosphate + H(+) + pyruvate <=> CO2 + 1-deoxy-D-xylulose 5-phosphate [generic compartment 1]. Genes: SDY_0310. EC 2.2.1.7
